UDP-N-acetyl-alpha-D-glucosamine biosynthesis in Paracoccus halophilus

Class: Nucleotide-sugar biosynthesis. Proteins placed by automatic annotation (unreviewed entries).

Sub-pathway: UDP-N-acetyl-alpha-D-glucosamine from N-acetyl-alpha-D-glucosamine 1-phosphate
Step 1 of 1: UDP-N-acetylglucosamine diphosphorylase (EC 2.7.7.23); glucosamine-1-phosphate N-acetyltransferase (EC 2.3.1.157). Genes: glmU (IT41_13235, A0A099EZ63)
  N-acetyl-alpha-D-glucosamine 1-phosphate + UTP + H(+) = UDP-N-acetyl-alpha-D-glucosamine + diphosphate [RHEA:13509]
  alpha-D-glucosamine 1-phosphate + acetyl-CoA = N-acetyl-alpha-D-glucosamine 1-phosphate + CoA + H(+) [RHEA:13725]
